A KEGG organism pathway
Organism: Lagopus muta (rock ptarmigan) (Eukaryotes > Animals > Birds > Galliformes)
Projected from a reference pathway through KEGG orthologs, so not all of it need apply to this organism.

[Genes]
IDE (125693385): insulin-degrading enzyme isoform X1 [K01408; EC 3.4.24.56]
NECTIN1 (125703563): nectin-1 isoform X1 [K06081]
ITGB3 (125684646): integrin beta-3 [K06493]
IGF2R (125689958): cation-independent mannose-6-phosphate receptor isoform X1 [K06564]

The pathway described above: Virion - Herpesvirus - Lagopus muta (rock ptarmigan)
KEGG pathway lmut03266
Class: Genetic Information Processing > Information processing in viruses
